Organism: Erigeron canadensis
Source: MapMan bin assignment (PLAZA 5.0)

Genes assigned to this bin (1):
- ECA238G0620

MapMan bin: Protein biosynthesis > organelle machinery > mitochondrial ribosome > large ribosomal subunit proteome > component mtRPL14
Identifier: 17.7.1.1.13
Parent bin: Protein biosynthesis > organelle machinery > mitochondrial ribosome > large ribosomal subunit proteome
